# Arginine and proline metabolism - Deinococcus soli (ex Cha et al. 2016)
KEGG pathway dch00330
Organism: Deinococcus soli (ex Cha et al. 2016) (Prokaryotes > Bacteria > Deinococcota > Deinococcus)
Derived from the reference map by orthology, which does not show that the pathway is active here.
Only part of this genome's gene assignments is listed here.
Class: Metabolism > Amino acid metabolism

[Proline biosynthesis, glutamate => proline (module M00015, complete in this genome)]
1) L-Glutamate => L-Glutamyl 5-phosphate. ATP + L-Glutamate <=> ADP + L-Glutamyl 5-phosphate (R00239, EC 2.7.2.11). Catalysed by glutamate 5-kinase: SY84_02500.
2) L-Glutamyl 5-phosphate => L-Glutamate 5-semialdehyde. L-Glutamate 5-semialdehyde + Orthophosphate + NADP+ <=> L-Glutamyl 5-phosphate + NADPH + H+ (R03313, EC 1.2.1.41). Catalysed by glutamate-5-semialdehyde dehydrogenase: SY84_03885.
3) L-Glutamate 5-semialdehyde <=> (S)-1-Pyrroline-5-carboxylate. L-Glutamate 5-semialdehyde <=> (S)-1-Pyrroline-5-carboxylate + H2O (R03314). Non-enzymatic.
4) (S)-1-Pyrroline-5-carboxylate <=> L-Proline. L-Proline + NADP+ <=> (S)-1-Pyrroline-5-carboxylate + NADPH + H+ (R01251, EC 1.5.1.2). Catalysed by pyrroline-5-carboxylate reductase: SY84_00250.

[Proline degradation, proline => glutamate (module M00970, complete in this genome)]
1) L-Proline => (S)-1-Pyrroline-5-carboxylate. L-Proline + Quinone <=> (S)-1-Pyrroline-5-carboxylate + Hydroquinone (R01253, EC 1.5.5.2). Catalysed by proline dehydrogenase: SY84_02590.
2) (S)-1-Pyrroline-5-carboxylate <=> L-Glutamate 5-semialdehyde. L-Glutamate 5-semialdehyde <=> (S)-1-Pyrroline-5-carboxylate + H2O (R03314). Non-enzymatic.
3) L-Glutamate 5-semialdehyde => L-Glutamate. L-Glutamate 5-semialdehyde + NADP+ + H2O <=> L-Glutamate + NADPH + H+ (R13148, EC 1.2.1.88). Catalysed by 1-pyrroline-5-carboxylate dehydrogenase: SY84_01255, SY84_02595.

[Further reactions]
- L-Arginine => Agmatine. L-Arginine <=> Agmatine + CO2 (R00566, EC 4.1.1.19). Catalysed by arginine decarboxylase: SY84_09750.
- N4-Acetylaminobutanal => 4-Acetamidobutanoate. N4-Acetylaminobutanal + NAD+ + H2O <=> 4-Acetamidobutanoate + NADH + H+ (R05050, EC 1.2.1.3). Catalysed by aldehyde dehydrogenase (NAD+): SY84_10620.
- (S)-1-Pyrroline-5-carboxylate <=> L-Proline. L-Proline + NAD+ <=> (S)-1-Pyrroline-5-carboxylate + NADH + H+ (R01248, EC 1.5.1.2). Catalysed by pyrroline-5-carboxylate reductase: SY84_00250.
- L-Arginine => L-Ornithine. L-Arginine + H2O <=> L-Ornithine + Urea (R00551, EC 3.5.3.1). Catalysed by arginase: SY84_11355.
- N(omega)-Hydroxyarginine => Nitric oxide. 2 N(omega)-Hydroxyarginine + Reduced flavodoxin + 2 Oxygen <=> 2 L-Citrulline + 2 Nitric oxide + Oxidized flavodoxin + 2 H2O (R11713, EC 1.14.14.47). Catalysed by nitric-oxide synthase, bacterial: SY84_09620.
- 4-Guanidinobutanamide => 4-Guanidinobutanoate. 4-Guanidinobutanamide + H2O <=> 4-Guanidinobutanoate + Ammonia (R03180, EC 3.5.1.4). Catalysed by amidase: SY84_00845.
- 4-Guanidinobutanoate <=> 4-Aminobutanoate. 4-Guanidinobutanoate + H2O <=> 4-Aminobutanoate + Urea (R01990, EC 3.5.3.7). Catalysed by guanidinobutyrase: SY84_01870.
- L-Arginine => N(omega)-Hydroxyarginine. 2 L-Arginine + 2 Reduced flavodoxin + 2 Oxygen <=> 2 N(omega)-Hydroxyarginine + 2 Oxidized flavodoxin + 2 H2O (R11712, EC 1.14.14.47). Catalysed by nitric-oxide synthase, bacterial: SY84_09620.
- Agmatine => N-Carbamoylputrescine. Agmatine + H2O <=> N-Carbamoylputrescine + Ammonia (R01416, EC 3.5.3.12). Catalysed by agmatine deiminase: SY84_09275.
- N-Carbamoylputrescine => Putrescine. N-Carbamoylputrescine + H2O <=> Putrescine + CO2 + Ammonia (R01152, EC 3.5.1.53). Catalysed by N-carbamoylputrescine amidase: SY84_09240.
- 4-Aminobutyraldehyde => 4-Aminobutanoate. 4-Aminobutyraldehyde + NADP+ + H2O <=> 4-Aminobutanoate + NADPH + H+ (R01986, EC 1.2.1.3). Catalysed by aldehyde dehydrogenase (NAD+): SY84_10620.
- 4-Aminobutyraldehyde => 4-Aminobutanoate. 4-Aminobutyraldehyde + NAD+ + H2O <=> 4-Aminobutanoate + NADH + H+ (R02549, EC 1.2.1.3). Catalysed by aldehyde dehydrogenase (NAD+): SY84_10620.
- Agmatine => N1-[(S)-3-amino-3-carboxypropyl]agmatine. N1-[(S)-3-amino-3-carboxypropyl]agmatine + NADP+ + H2O <=> Agmatine + L-Aspartate 4-semialdehyde + NADPH + H+ (R13291, EC 1.5.1.55). Catalysed by carboxyaminopropylagmatine dehydrogenase: SY84_12195.
- N1-[(S)-3-amino-3-carboxypropyl]agmatine => N1-(3-Aminopropyl)agmatine. N1-[(S)-3-amino-3-carboxypropyl]agmatine <=> N1-(3-Aminopropyl)agmatine + CO2 (R13284, EC 4.1.1.127). Catalysed by carboxyaminopropylagmatine decarboxylase: SY84_13825.
- Creatinine <=> Creatine. Creatinine + H2O <=> Creatine (R01884, EC 3.5.2.10). Catalysed by creatinine amidohydrolase: SY84_07150.
- L-Glutamate 5-semialdehyde => L-Glutamate. L-Glutamate 5-semialdehyde + NAD+ + H2O <=> L-Glutamate + NADH + H+ (R00245, EC 1.2.1.88). Catalysed by 1-pyrroline-5-carboxylate dehydrogenase: SY84_01255, SY84_02595.
- (S)-1-Pyrroline-5-carboxylate => L-Glutamate. (S)-1-Pyrroline-5-carboxylate + NAD+ + 2 H2O <=> L-Glutamate + NADH + H+ (R00707, EC 1.2.1.88). Catalysed by 1-pyrroline-5-carboxylate dehydrogenase: SY84_01255, SY84_02595.
- L-1-Pyrroline-3-hydroxy-5-carboxylate => Hydroxyproline. Hydroxyproline + NAD+ <=> L-1-Pyrroline-3-hydroxy-5-carboxylate + NADH + H+ (R03291, EC 1.5.1.2). Catalysed by pyrroline-5-carboxylate reductase: SY84_00250.
- L-1-Pyrroline-3-hydroxy-5-carboxylate => Hydroxyproline. Hydroxyproline + NADP+ <=> L-1-Pyrroline-3-hydroxy-5-carboxylate + NADPH + H+ (R03293, EC 1.5.1.2). Catalysed by pyrroline-5-carboxylate reductase: SY84_00250.
- L-4-Hydroxyglutamate semialdehyde => L-erythro-4-Hydroxyglutamate. L-erythro-4-Hydroxyglutamate + NADH + H+ <=> L-4-Hydroxyglutamate semialdehyde + NAD+ + H2O (R05051, EC 1.2.1.88). Catalysed by 1-pyrroline-5-carboxylate dehydrogenase: SY84_01255, SY84_02595.
- L-erythro-4-Hydroxyglutamate => (4R)-4-Hydroxy-2-oxoglutarate. L-erythro-4-Hydroxyglutamate + 2-Oxoglutarate <=> (4R)-4-Hydroxy-2-oxoglutarate + L-Glutamate (R05052, EC 2.6.1.1). Catalysed by aspartate aminotransferase: SY84_02730; aspartate aminotransferase: SY84_12470.
- L-1-Pyrroline-3-hydroxy-5-carboxylate => L-erythro-4-Hydroxyglutamate. L-1-Pyrroline-3-hydroxy-5-carboxylate + NAD+ + 2 H2O <=> L-erythro-4-Hydroxyglutamate + NADH + H+ (R04444, EC 1.2.1.88). Catalysed by 1-pyrroline-5-carboxylate dehydrogenase: SY84_01255, SY84_02595.
- L-1-Pyrroline-3-hydroxy-5-carboxylate => L-erythro-4-Hydroxyglutamate. L-1-Pyrroline-3-hydroxy-5-carboxylate + NADP+ + 2 H2O <=> L-erythro-4-Hydroxyglutamate + NADPH + H+ (R04445, EC 1.2.1.88). Catalysed by 1-pyrroline-5-carboxylate dehydrogenase: SY84_01255, SY84_02595.
- Peptide => L-Proline. Peptide + H2O <=> L-Proline + Peptide (R00135, EC 3.4.11.5). Catalysed by proline iminopeptidase: SY84_06655.

[Modules complete in this genome]
- Proline biosynthesis, glutamate => proline (M00015)
- Proline degradation, proline => glutamate (M00970)
